Organism: Pseudomonas sihuiensis. Proteins placed by automatic annotation (unreviewed entries).

Sub-pathway: D-glyceraldehyde 3-phosphate and glycerone phosphate from D-glucose
Step 2 of 4: glucose-6-phosphate isomerase (EC 5.3.1.9). Genes: pgi (SAMN05216363_2822, A0A1H2M7R0)
  alpha-D-glucose 6-phosphate = beta-D-fructose 6-phosphate [RHEA:11816]
Step 4 of 4: fructose-bisphosphate aldolase (EC 4.1.2.13). Genes: SAMN05216363_4389 (A0A1H2MYX5)
  beta-D-fructose 1,6-bisphosphate = D-glyceraldehyde 3-phosphate + dihydroxyacetone phosphate [RHEA:14729]

Sub-pathway: D-glyceraldehyde 3-phosphate from glycerone phosphate
Step 1 of 1: triose-phosphate isomerase (EC 5.3.1.1). Genes: tpiA (SAMN05216363_2842, A0A1H2M5Y7)
  D-glyceraldehyde 3-phosphate = dihydroxyacetone phosphate [RHEA:18585]

Sub-pathway: pyruvate from D-glyceraldehyde 3-phosphate
Step 2 of 5: phosphoglycerate kinase (EC 2.7.2.3). Genes: pgk (SAMN05216363_4386, A0A1H2N0G1)
  (2R)-3-phosphoglycerate + ATP = (2R)-3-phospho-glyceroyl phosphate + ADP [RHEA:14801]
Step 3 of 5: phosphoglycerate mutase (2,3-diphosphoglycerate-dependent) (EC 5.4.2.11); phosphoglycerate mutase (2,3-diphosphoglycerate-independent) (EC 5.4.2.12). Genes: gpmI (SAMN05216363_3496, A0A1H2MI60)
  (2R)-2-phosphoglycerate = (2R)-3-phosphoglycerate [RHEA:15901]
Step 4 of 5: phosphopyruvate hydratase (EC 4.2.1.11). Genes: eno (SAMN05216363_2200, A0A1H2LVI9)
  (2R)-2-phosphoglycerate = phosphoenolpyruvate + H2O [RHEA:10164]
Step 5 of 5: pyruvate kinase (EC 2.7.1.40). Genes: SAMN05216363_1810 (A0A1H2LMP5), SAMN05216363_2423 (A0A1H2LYQ0)
  pyruvate + ATP = phosphoenolpyruvate + ADP + H(+) [RHEA:18157]

Pathway: glycolysis (carbohydrate degradation) in Pseudomonas sihuiensis.
